leucopelargonidin and leucocyanidin biosynthesis

Organism: Prunus persica
Source: PpersicaCyc enzyme list, placed on PMN pathways by enzyme name (computationally predicted pathway/genome database)

Reaction steps:
1. (+)-dihydrokaempferol + NADPH + dioxygen => (+)-taxifolin + NADP+ + H2O (EC 1.14.13.21; RXN-525)
   enzyme: flavonoid 3'-monooxygenase, encoded by Prupe.5G207500, Prupe.5G203600, Prupe.5G129900, Prupe.2G194200, Prupe.7G197500, Prupe.8G008200, Prupe.7G198000, Prupe.7G197700, Prupe.7G198200, Prupe.7G198300, Prupe.3G039300, Prupe.7G197900, Prupe.7G198100, Prupe.1G288900, Prupe.1G226500
2. (2S)-eriodictyol + dioxygen + 2-oxoglutarate => (+)-taxifolin + CO2 + succinate (EC 1.14.11.9; RXN-7775)
   no enzyme is linked to this step in the database
3. (+)-taxifolin + NADPH + 2 H+ => (2R,3S,4S)-leucocyanidin + NADP+ (EC 1.1.1.219; RXN-600)
   enzyme: dihydroflavonol 4-reductase, encoded by Prupe.1G376400, Prupe.2G021000, Prupe.1G587500, Prupe.4G200500, Prupe.2G020700
   follows step 1
4. (+)-dihydrokaempferol + NADPH + H+ => (2R,3S,4S)-leucopelargonidin + NADP+ (EC 1.1.1.219; DIHYDROKAEMPFEROL-4-REDUCTASE-RXN)
   no enzyme is linked to this step in the database

Genes (20): Prupe.5G207500, Prupe.5G203600, Prupe.5G129900, Prupe.2G194200, Prupe.7G197500, Prupe.8G008200, Prupe.7G198000, Prupe.7G197700, Prupe.7G198200, Prupe.7G198300, Prupe.3G039300, Prupe.7G197900, Prupe.7G198100, Prupe.1G288900, Prupe.1G226500, Prupe.1G376400, Prupe.2G021000, Prupe.1G587500, Prupe.4G200500, Prupe.2G020700

Identifier: PWY1F-823
Pathway class: Leucoanthocyanidin (flavan-3,4-diols) Biosynthesis
Linked pathways: proanthocyanidins biosynthesis from flavanols -> anthocyanin biosynthesis; (2R,3S,4S)-leucocyanidin -> proanthocyanidins biosynthesis from flavanols -> anthocyanin biosynthesis; (2R,3S,4S)-leucopelargonidin -> proanthocyanidins biosynthesis from flavanols -> anthocyanin biosynthesis; (+)-dihydrokaempferol -> flavonoid biosynthesis; (2S)-naringenin -> flavonoid biosynthesis
Evidence in the reference record: experimental
References: PMID 12828368, 12435592, 15720617, 11402179, 11287230, 10504566, 10536025, 8223617, 8685272, 11030432

Summary (from the reference record of this pathway):
General background: Leucoanthocyanidins such as leucopelargonidin and leucocyanidin are colorless intermediates in the biosynthetic course to build up the corresponding colored anthocyanins (anthocyanin biosynthesis) [PMID 12828368]. Leucoanthocyanidins are compounds at a branch-point embedded in that metabolic sequence. They either can be oxidized to form anthocyanins or can be reduced to serve as precursors for catechins and proanthocyanins (proanthocyanidins biosynthesis from flavanols) [PMID 12435592] [PMID 15720617]. As such leucoanthocyanidins represent an important regulatory point to feed a range of flavonoid subclasses of diverse biological properties [PMID 11402179]. Flavonoids are extensively modified by a number of reactions such as hydroxylation, methylation, glycosylation and acylation. The hydroxylation of the flavonoid B-ring at the 3',4' or 5' position leads to a variety of flavonoids contributing to different colors of flowers and seeds [PMID 11287230]. The monohydroxylated leucopelargonidin and the dihydroxylated leucocyanidin give rise to anthocyanins adding red/pink colors to a broad variety of plants, including Arabidopsis thaliana [PMID 10504566] [PMID 10536025]. About the pathway: Leucopelargonidin and leucocyanidin derive from dihydrokaempferol and dihydroquercetin, respectively which, in turn are either formed by a Fe2+/oxoglutarate-dependent hydroxylation of naringenin to generate dihydrokaempferol and eriodictyol to make dihydroquercetin [PMID 8223617] [PMID 8685272] or a cytochrome P450-dependent monooxygenase (flavonoid 3'hydroxylase) which hydroxylates dihydrokaempferol to form dihydroquercetin [PMID 11030432]. The discernible step in the biosynthetic route towards leucoanthocyanidins is the stereospecific reduction of (2R,3R)-dihydroflavonols carried out by dihydroflavonol 4-reductase. The enzyme exhibits a pronounced substrate specificity which determines a visible pattern of anthocyanins, catechins and proanthocyanidins indicative for certain species [PMID 12435592]. The lack of the B-ring modifying enzyme flavonoid 3',5'-hydroxylase catalyzing the formation of 3',4',5'-pentahydroxylated compounds and derivatives thereof (e.g. dihydromyricetin) in Arabidopsis [PMID 10536025] prevents the biosynthesis of the glucosylated anthocyanidins delphinidin, petunidin and malvidin, contributing to the blue/violet colors in plants (compare leucodelphinidin biosynthesis).
